MapMan bin: Chromatin organisation > post-translational histone modification > PRC1 bifunctional histone ubiquitination and methylation reader complex > associated factors > methylation reader (Alfin)
Species: Elaeis guineensis
Database: MapMan bin assignment (PLAZA 5.0)
Identifier: 12.3.6.2.2
Parent bin: Chromatin organisation > post-translational histone modification > PRC1 bifunctional histone ubiquitination and methylation reader complex > associated factors

Genes assigned to this bin (10):
p5.00_sc00003_p0183 p5.00_sc00006_p0195 p5.00_sc00033_p0030 p5.00_sc00034_p0085 p5.00_sc00060_p0025 p5.00_sc00100_p0001 p5.00_sc00133_p0042 p5.00_sc00456_p0006 p5.00_sc00456_p0007 p5.00_sc00669_p0001
